Momilactone biosynthesis

Organism: Rosa chinensis
Source: Plant Reactome R-RCH-1119308; GO: diterpene phytoalexin biosynthetic process (GO:0051502)

Inferred computationally, by protein orthology, from the curated rice pathway; names of forms and residue numbers follow that pathway's proteins.

Part of: Secondary metabolism

Steps, following the curated links (steps without a link are placed after those that make their inputs):

1. geranylgeranyl diphosphate->syn-copalyl diphosphate
Reaction: geranylgeranyl diphosphate -> syn-copalyl diphosphate
Location: plastid stroma
Catalyst: Homologues of ent-kaurene synthase (LOC_OS04G09900.1)
Where:
  geranylgeranyl diphosphate = 2-trans,6-trans,10-trans-geranylgeranyl diphosphate
  syn-copalyl diphosphate = 5alpha,9beta,10alpha-labda-8(20),13-dien-15-yl diphosphate
  Homologues of ent-kaurene synthase (LOC_OS04G09900.1) = any of LOC112169264, LOC112168942
Next: step 2

2. syn-copalyl diphosphate->9beta-pimara-7,15-diene
Reaction: syn-copalyl diphosphate -> 9beta-pimara-7,15-diene
Location: plastid stroma
Catalyst: Homologues of ent-sandaracopimaradiene synthase (LOC_OS12G30824.1)
Where:
  Homologues of ent-sandaracopimaradiene synthase (LOC_OS12G30824.1) = any of LOC112164573, RchiOBHm_Chr5g0023441, RchiOBHm_Chr5g0023641

3. 3beta-Hydroxy-9beta-pimara-7,15-diene-19,6beta-olide->momilactone A
Reaction: 3beta-Hydroxy-9beta-pimara-7,15-diene-19,6beta-olide -> momilactone A
Location: plastid stroma
Catalyst: Homologues of sex determination protein tasselseed-2 (LOC_OS04G10010.1)
Where:
  Homologues of sex determination protein tasselseed-2 (LOC_OS04G10010.1) = any of LOC112202350, RchiOBHm_Chr5g0047151

Members (7): LOC112164573, LOC112168942, LOC112169264, LOC112202350, RchiOBHm_Chr5g0023441, RchiOBHm_Chr5g0023641, RchiOBHm_Chr5g0047151